L-histidine biosynthesis in Deinococcus radiophilus

Class: Amino-acid biosynthesis. Proteins placed by automatic annotation (unreviewed entries).

Sub-pathway: L-histidine from 5-phospho-alpha-D-ribose 1-diphosphate
Step 1 of 9: ATP phosphoribosyltransferase (EC 2.4.2.17). Genes: hisG (EJ104_10180, A0A3S0I607)
  1-(5-phospho-beta-D-ribosyl)-ATP + diphosphate = 5-phospho-alpha-D-ribose 1-diphosphate + ATP [RHEA:18473]
Step 3 of 9: phosphoribosyl-AMP cyclohydrolase (EC 3.5.4.19); phosphoribosyl-ATP diphosphatase (EC 3.6.1.31). Genes: hisI (EJ104_11565, A0A431VQ76)
  1-(5-phospho-beta-D-ribosyl)-5'-AMP + H2O = 1-(5-phospho-beta-D-ribosyl)-5-[(5-phospho-beta-D-ribosylamino)methylideneamino]imidazole-4-carboxamide [RHEA:20049]
  1-(5-phospho-beta-D-ribosyl)-ATP + H2O = 1-(5-phospho-beta-D-ribosyl)-5'-AMP + diphosphate + H(+) [RHEA:22828]
Step 4 of 9: 1-(5-phosphoribosyl)-5-[(5-phosphoribosylamino)methylideneamino]imidazole-4-carboxamide isomerase (EC 5.3.1.16). Genes: hisA (EJ104_11575, A0A431VQ31)
  1-(5-phospho-beta-D-ribosyl)-5-[(5-phospho-beta-D-ribosylamino)methylideneamino]imidazole-4-carboxamide = 5-[(5-phospho-1-deoxy-D-ribulos-1-ylimino)methylamino]-1-(5-phospho-beta-D-ribosyl)imidazole-4-carboxamide [RHEA:15469]
Step 5 of 9: imidazole glycerol-phosphate synthase (EC 4.3.2.10). Genes: hisF (EJ104_11570, A0A431VQ70)
  5-[(5-phospho-1-deoxy-D-ribulos-1-ylimino)methylamino]-1-(5-phospho-beta-D-ribosyl)imidazole-4-carboxamide + L-glutamine = D-erythro-1-(imidazol-4-yl)glycerol 3-phosphate + 5-amino-1-(5-phospho-beta-D-ribosyl)imidazole-4-carboxamide + L-glutamate + H(+) [RHEA:24793]
Step 5 of 9: imidazole glycerol-phosphate synthase (EC 4.3.2.10); glutaminase (EC 3.5.1.2). Genes: hisH (EJ104_11580, A0A3S0I5G3)
  5-[(5-phospho-1-deoxy-D-ribulos-1-ylimino)methylamino]-1-(5-phospho-beta-D-ribosyl)imidazole-4-carboxamide + L-glutamine = D-erythro-1-(imidazol-4-yl)glycerol 3-phosphate + 5-amino-1-(5-phospho-beta-D-ribosyl)imidazole-4-carboxamide + L-glutamate + H(+) [RHEA:24793]
  L-glutamine + H2O = L-glutamate + NH4(+) [RHEA:15889]
Step 6 of 9: imidazoleglycerol-phosphate dehydratase (EC 4.2.1.19); histidinol-phosphatase (EC 3.1.3.15). Genes: hisB (EJ104_11585, A0A431VQ22)
  D-erythro-1-(imidazol-4-yl)glycerol 3-phosphate = 3-(imidazol-4-yl)-2-oxopropyl phosphate + H2O [RHEA:11040]
  L-histidinol phosphate + H2O = L-histidinol + phosphate [RHEA:14465]
Step 9 of 9: histidinol dehydrogenase (EC 1.1.1.23). Genes: hisD (EJ104_10175, A0A3S0JNC5)
  L-histidinol + 2 NAD(+) + H2O = L-histidine + 2 NADH + 3 H(+) [RHEA:20641]
